AGORA2 Lactobacillus oligofermentans DSM 15707 LMG 22743: CoA synthesis
Organism: Lactobacillus oligofermentans DSM 15707 LMG 22743
8 reactions and 7 genes.
Reactions are grouped by the subsystem they have in other AGORA2 strains.

- apoprotein + CoA -> acyl carrier protein + H+ + adenosine 3,5-bismonophosphate(4-) in the cytoplasm. acyl-carrier protein synthase (EC 2.7.8.7), encoded by FC70_RS00085.
- 2-Dehydropantoate + H+ + NADPH <-> NADP+ + (R)-Pantoate in the cytoplasm. 2 dehydropantoate 2 reductase (EC 1.1.1.169), encoded by FC70_RS06555.
- ATP + (R)-Pantothenate -> D-4-Phosphopantothenate + ADP + H+ in the cytoplasm. Pantothenate Kinase (EC 2.7.1.33), encoded by FC70_RS04680 or FC70_RS00980.
- D-4-Phosphopantothenate + ATP + L-cysteine -> N-((R)-4-Phosphopantothenoyl)-L-cysteine + AMP + H+ + Diphosphate in the cytoplasm. Phosphopantothenate-Cysteine Ligase (EC 6.3.2.-, 6.3.2.5), encoded by FC70_RS08790.
- N-((R)-4-Phosphopantothenoyl)-L-cysteine + H+ -> CO2 + Pantetheine 4-phosphate in the cytoplasm. Phosphopantothenoylcysteine Decarboxylase (EC 4.1.1.36), encoded by FC70_RS08790 and FC70_RS08790.
- ATP + H+ + Pantetheine 4-phosphate -> Dephospho-CoA + Diphosphate in the cytoplasm. Phosphopantetheine Adenylyltransferase (Ec 2.7.7.3), encoded by FC70_RS07415.
- ATP + Dephospho-CoA -> ADP + CoA + H+ in the cytoplasm. Dephospho Coenzyme A Kinase (EC 2.7.1.24), encoded by FC70_RS02990.
- D-4-Phosphopantothenate + CTP + L-cysteine -> N-((R)-4-Phosphopantothenoyl)-L-cysteine + CMP + H+ + Diphosphate in the cytoplasm. (R)-4-Phosphopantothenate:L-Cysteine Ligase Ec:6.3.2.5, encoded by FC70_RS08790.